octanoyl-[acyl-carrier protein] biosynthesis (mitochondria, yeast)

Organism: Prunus persica
Source: PpersicaCyc enzyme list, placed on PMN pathways by enzyme name (computationally predicted pathway/genome database)

Reactions in order:
1. ATP + acetyl-CoA + hydrogen carbonate => ADP + phosphate + malonyl-CoA + H+ (EC 6.4.1.2; ACETYL-COA-CARBOXYLTRANSFER-RXN)
   enzyme: acetyl-CoA carboxylase, encoded by Prupe.6G270200, Prupe.2G163900, Prupe.2G257900, Prupe.4G259200, Prupe.7G029700, Prupe.7G000300, Prupe.1G064800, Prupe.3G080100, Prupe.3G256800, Prupe.1G512000
2. malonyl-CoA + a soluble [acyl-carrier protein] => coenzyme A + a malonyl-[acp] (EC 2.3.1.39; MALONYL-COA-ACP-TRANSACYL-RXN)
   enzyme: [acyl-carrier-protein] S-malonyltransferase, encoded by Prupe.6G048900
   follows step 8, 7, 3
3. an acetyl-[acp] + a malonyl-[acp] + H+ => a soluble [acyl-carrier protein] + an acetoacetyl-[acp] + CO2 (EC 2.3.1.41, 2.3.1.179; 3-OXOACYL-ACP-SYNTH-BASE-RXN)
   no enzyme is linked to this step in the database
4. an acetoacetyl-[acp] + NADPH + H+ => a (3R)-3-hydroxybutanoyl-[acp] + NADP+ (EC 1.1.1.100; RXN-9514)
   no enzyme is linked to this step in the database
5. a (3R)-3-hydroxybutanoyl-[acp] => H2O + a (2E)-but-2-enoyl-[acp] (EC 4.2.1.59; 4.2.1.58-RXN)
   no enzyme is linked to this step in the database
6. a (2E)-but-2-enoyl-[acp] + NADPH + H+ => a butanoyl-[acp] + NADP+ (EC 1.3.1.39, 1.3.1.10; RXN-9515)
   no enzyme is linked to this step in the database
7. a butanoyl-[acp] + a malonyl-[acp] + H+ => a 3-oxohexanoyl-[acp] + CO2 + a soluble [acyl-carrier protein] (EC 2.3.1.179, 2.3.1.41; RXN-9516)
   no enzyme is linked to this step in the database
   follows step 2
8. a 3-oxohexanoyl-[acp] + 2 NADPH + 3 H+ + a malonyl-[acp] => a 3-oxooctanoyl-[acp] + 2 NADP+ + H2O + CO2 + a soluble [acyl-carrier protein] (RXN-14972)
   no enzyme is linked to this step in the database
   follows step 2
9. a 3-oxooctanoyl-[acp] + 2 NADPH + 2 H+ => an octanoyl-[acp] + 2 NADP+ + H2O (RXN-14973)
   no enzyme is linked to this step in the database

Genes (11): Prupe.6G270200, Prupe.2G163900, Prupe.2G257900, Prupe.4G259200, Prupe.7G029700, Prupe.7G000300, Prupe.1G064800, Prupe.3G080100, Prupe.3G256800, Prupe.1G512000, Prupe.6G048900

Identifier: PWY-7388
Synonyms: octanoyl-ACP biosynthesis (mitochondria, yeast)
Pathway class: Fatty Acid Biosynthesis
Evidence in the reference record: computational
